Organism: Actinidia chinensis
Source: PlantRegMap (part 2 of 3)
Method: promoter scan with the factor's binding motif, no further support

Genes with the motif in their promoter, continued:
Achn337171, Achn303511, Achn169201, Achn267311, Achn068481, Achn089051, Achn270701, Achn256671, Achn323371, Achn014981, Achn146941, Achn154131, Achn277741, Achn124041, Achn120691, Achn175951, Achn066901, Achn365361, Achn025181, Achn019511, Achn068471, Achn196931, Achn102591, Achn086891, Achn096601,
Achn133361, Achn218651, Achn313341, Achn072891, Achn136001, Achn162021, Achn309941, Achn147401, Achn197681, Achn035281, Achn122571, Achn052131, Achn079941, Achn137651, Achn383491, Achn287811, Achn120951, Achn151441, Achn050861, Achn159071, Achn091151, Achn104831, Achn001031, Achn333971, Achn201401,
Achn362951, Achn282951, Achn250851, Achn120381, Achn199701, Achn162121, Achn152361, Achn288031, Achn144261, Achn013451, Achn095531, Achn307961, Achn234561, Achn117031, Achn028331, Achn082751, Achn148201, Achn307301, Achn070421, Achn167361, Achn009751, Achn244561, Achn052861, Achn216561, Achn107311,
Achn026781, Achn095501, Achn108331, Achn231431, Achn299931, Achn188831, Achn149781, Achn113711, Achn339831, Achn110471, Achn295781, Achn052091, Achn311851, Achn045811, Achn261091, Achn211201, Achn011181, Achn092421, Achn097071, Achn291401, Achn085421, Achn142501, Achn290951, Achn348721, Achn065131,
Achn276071, Achn048101, Achn055691, Achn075191, Achn108021, Achn045971, Achn016671, Achn119791, Achn136551, Achn320401, Achn307311, Achn342101, Achn343321, Achn030391, Achn111201, Achn182241, Achn333601, Achn173721, Achn224821, Achn220751, Achn227841, Achn149641, Achn077871, Achn355471, Achn323531,
Achn097031, Achn276601, Achn086351, Achn079841, Achn249641, Achn094921, Achn121691, Achn009801, Achn154641, Achn299131, Achn298301, Achn173501, Achn365521, Achn117421, Achn364481, Achn074541, Achn322351, Achn143461, Achn383751, Achn295091, Achn224501, Achn047971, Achn266601, Achn304901, Achn186231,
Achn271951, Achn132151, Achn305721, Achn283491, Achn243271, Achn234961, Achn286821, Achn026891, Achn334151, Achn300221, Achn097601, Achn178411, Achn298511, Achn334221, Achn194681, Achn013291, Achn358501, Achn229381, Achn303711, Achn215361, Achn135491, Achn322971, Achn008331, Achn287821, Achn361091,
Achn178441, Achn044461, Achn198971, Achn306271, Achn017791, Achn158991, Achn157521, Achn191081, Achn202591, Achn374641, Achn353451, Achn352021, Achn246681, Achn311931, Achn044131, Achn267061, Achn093161, Achn227121, Achn269911, Achn330811, Achn187981, Achn233551, Achn234291, Achn006321, Achn150071,
Achn295021, Achn261071, Achn185371, Achn309511, Achn136451, Achn172571, Achn010401, Achn253791, Achn346601, Achn091321, Achn236991, Achn084871, Achn018521, Achn331101, Achn214001, Achn256931, Achn122991, Achn346821, Achn067811, Achn211791, Achn156901, Achn104421, Achn298821, Achn092671, Achn048871,
Achn336601, Achn291761, Achn305851, Achn269141, Achn192021, Achn025031, Achn268051, Achn230701, Achn025091, Achn194031, Achn358341, Achn059171, Achn003211, Achn367931, Achn117601, Achn099381, Achn320611, Achn016871, Achn067431, Achn016081, Achn327061, Achn362941, Achn242931, Achn285951, Achn171081,
Achn151581, Achn374471, Achn376161, Achn360191, Achn029761, Achn173411, Achn018001, Achn338831, Achn035601, Achn188441, Achn078161, Achn246741, Achn025481, Achn153531, Achn102381, Achn261541, Achn281991, Achn389901, Achn032321, Achn185971, Achn362961, Achn003821, Achn265811, Achn221161, Achn271581,
Achn328791, Achn236681, Achn276261, Achn182581, Achn109071, Achn299911, Achn154251, Achn064761, Achn247991, Achn383671, Achn328881, Achn303331, Achn044761, Achn018281, Achn183921, Achn371651, Achn069831, Achn056931, Achn184891, Achn122891, Achn033011, Achn023371, Achn289041, Achn310111, Achn109031,
Achn088001, Achn006721, Achn187071, Achn214611, Achn241701, Achn150721, Achn205341, Achn126951, Achn346361, Achn209441, Achn281411, Achn252001, Achn257131, Achn142141, Achn268731, Achn164011, Achn057301, Achn309961, Achn320321, Achn119291, Achn207151, Achn175361, Achn011431, Achn050121, Achn026271,
Achn276951, Achn031321, Achn304221, Achn385261, Achn142301, Achn098281, Achn152721, Achn359841, Achn101881, Achn385651, Achn170351, Achn140021, Achn240171, Achn197231, Achn124171, Achn165551, Achn068121, Achn143031, Achn343961, Achn291201, Achn125761, Achn106891, Achn264461, Achn061781, Achn267971,
Achn046671, Achn303741, Achn266291, Achn177401, Achn027361, Achn218491, Achn380091, Achn277851, Achn125811, Achn291601, Achn221421, Achn083951, Achn112581, Achn224481, Achn100341, Achn121231, Achn241051, Achn265911, Achn156821, Achn014851, Achn172591, Achn232301, Achn102821, Achn142061, Achn298911,
Achn240631, Achn250411, Achn072831, Achn296491, Achn215971, Achn063641, Achn363411, Achn090661, Achn027461, Achn250881, Achn198421, Achn354851, Achn154461, Achn050341, Achn118091, Achn173521, Achn377431, Achn093921, Achn053471, Achn304381, Achn276251, Achn046551, Achn039871, Achn055801, Achn146281,
Achn175461, Achn029521, Achn383941, Achn145171, Achn356751, Achn295181, Achn147111, Achn104981, Achn216441, Achn168951, Achn345251, Achn292111, Achn005961, Achn293661, Achn157781, Achn077191, Achn068521, Achn131781, Achn252431, Achn105541, Achn211181, Achn124811, Achn079231, Achn316511, Achn344231,
Achn223051, Achn255311, Achn264381, Achn124211, Achn368801, Achn052631, Achn044771, Achn062741, Achn033101, Achn080321, Achn342861, Achn160301, Achn138451, Achn119441, Achn140221, Achn018251, Achn205191, Achn221831, Achn023711, Achn025701, Achn320571, Achn279491, Achn024931, Achn205831, Achn367611,
Achn023761, Achn176341, Achn216521, Achn131801, Achn021951, Achn380621, Achn318781, Achn167911, Achn037841, Achn341951, Achn390611, Achn174291, Achn134881, Achn239891, Achn303161, Achn257271, Achn187011, Achn065151, Achn322341, Achn177351, Achn125621, Achn226971, Achn128611, Achn237491, Achn258011,
Achn083211, Achn234101, Achn368061, Achn177611, Achn023751, Achn294731, Achn356321, Achn116091, Achn091611, Achn245991, Achn216411, Achn158581, Achn156841, Achn148571, Achn231541, Achn241241, Achn087411, Achn244111, Achn133541, Achn314001, Achn333941, Achn257781, Achn069841, Achn107801, Achn167011,
Achn215811, Achn111801, Achn067081, Achn214941, Achn226591, Achn373891, Achn181111, Achn000121, Achn237721, Achn095391, Achn181661, Achn336091, Achn074261, Achn150781, Achn179331, Achn189301, Achn060941, Achn256001, Achn087741, Achn090881, Achn070941, Achn366351, Achn284481, Achn204751, Achn263661,
Achn226771, Achn270551, Achn015271, Achn223171, Achn387681, Achn181931, Achn111631, Achn203221, Achn273631, Achn376991, Achn005681, Achn108401, Achn280401, Achn021811, Achn220621, Achn253101, Achn283331, Achn230541, Achn126261, Achn389571, Achn188581, Achn146401, Achn391141, Achn247861, Achn048291,
Achn196181, Achn043951, Achn341571, Achn365111, Achn129361, Achn141421, Achn213311, Achn039881, Achn380111, Achn384111, Achn173531, Achn253241, Achn172071, Achn375791, Achn343181, Achn315681, Achn055521, Achn301061, Achn225051, Achn039951, Achn256351, Achn335541, Achn133351, Achn343071, Achn172371,
Achn268221, Achn115431, Achn148121, Achn246341, Achn307981, Achn352951, Achn304961, Achn082681, Achn161011, Achn214881, Achn031521, Achn068651, Achn062821, Achn373601, Achn024161, Achn340201, Achn190991, Achn082021, Achn027081, Achn336671, Achn258511, Achn384351, Achn352121, Achn314061, Achn294601,
Achn312611, Achn319451, Achn274681, Achn109981, Achn029391, Achn159651, Achn054481, Achn160751, Achn221271, Achn057131, Achn384531, Achn014671, Achn365821, Achn019181, Achn113401, Achn380921, Achn160071, Achn193861, Achn285701, Achn169841, Achn019111, Achn128191, Achn026281, Achn374671, Achn307031,
Achn385681, Achn335021, Achn261291, Achn172241, Achn096841, Achn113751, Achn141541, Achn191121, Achn318021, Achn005851, Achn226251, Achn376681, Achn336791, Achn190811, Achn299071, Achn206301, Achn039651, Achn286201, Achn274651, Achn021931, Achn154571, Achn228361, Achn005301, Achn227271, Achn046711,
Achn015161, Achn363441, Achn018991, Achn336391, Achn371511, Achn130371, Achn213651, Achn025201, Achn192741, Achn295081, Achn282721, Achn356701, Achn174511, Achn141741, Achn305291, Achn174561, Achn226431, Achn146541, Achn159051, Achn076171, Achn372521, Achn088711, Achn145771, Achn139751, Achn283341,
Achn101851, Achn381871, Achn103941, Achn313981, Achn303591, Achn010131, Achn366121, Achn064091, Achn217031, Achn318261, Achn118251, Achn188981, Achn100891, Achn159441, Achn334101, Achn034651, Achn262741, Achn283371, Achn141881, Achn009311, Achn358141, Achn053701, Achn050581, Achn299681, Achn144611,
Achn296971, Achn191911, Achn226121, Achn079491, Achn043411, Achn319181, Achn120671, Achn165531, Achn122031, Achn027101, Achn211031, Achn112671, Achn136491, Achn305151, Achn205211, Achn365631, Achn124961, Achn066031, Achn362571, Achn357781, Achn259991, Achn037901, Achn375431, Achn281091, Achn390361,
Achn358171, Achn223151, Achn373661, Achn065171, Achn159581, Achn303981, Achn064671, Achn008361, Achn309311, Achn317521, Achn034901, Achn215911, Achn137391, Achn359761, Achn251321, Achn204051, Achn118641, Achn271131, Achn150971, Achn309781, Achn125431, Achn315051, Achn157431, Achn312251, Achn337901,
Achn295311, Achn292131, Achn231441, Achn223661, Achn035781, Achn211611, Achn377661, Achn013301, Achn112781, Achn208391, Achn353681, Achn328481, Achn210541, Achn291211, Achn049551, Achn347401, Achn189781, Achn379491, Achn299201, Achn224651, Achn366101, Achn346911, Achn140551, Achn045151, Achn256621,
Achn379941, Achn171341, Achn201271, Achn053971, Achn341751, Achn373511, Achn078661, Achn153011, Achn315341, Achn053831, Achn048201, Achn124341, Achn067171, Achn047921, Achn148881, Achn205431, Achn014941, Achn053141, Achn323261, Achn273801, Achn366701, Achn381071, Achn235501, Achn211251, Achn336721,
Achn049601, Achn029131, Achn267641, Achn055431, Achn238941, Achn273831, Achn276191, Achn056021, Achn180751, Achn120651, Achn000181, Achn167891, Achn285801, Achn029241, Achn298271, Achn371291, Achn173321, Achn250581, Achn005111, Achn242361, Achn187631, Achn132061, Achn075231, Achn358521, Achn118201,
Achn296701, Achn121161, Achn045861, Achn344181, Achn182811, Achn061611, Achn226881, Achn038491, Achn115821, Achn289451, Achn012851, Achn004651, Achn102991, Achn329511, Achn148261, Achn203111, Achn363501, Achn066191, Achn095691, Achn155171, Achn391121, Achn106491, Achn159021, Achn024411, Achn297611,
Achn148361, Achn037401, Achn220931, Achn293651, Achn038261, Achn229751, Achn251201, Achn096801, Achn248271, Achn022551, Achn063421, Achn103581, Achn329001, Achn243081, Achn147331, Achn364911, Achn033611, Achn155721, Achn135361, Achn015281, Achn238051, Achn254011, Achn186411, Achn279651, Achn351601,
Achn384211, Achn172001, Achn322821, Achn141371, Achn188021, Achn091771, Achn034661, Achn071071, Achn134501, Achn318251, Achn267391, Achn282161, Achn043371, Achn329581, Achn087721, Achn255851, Achn387221, Achn087581, Achn263701, Achn047381, Achn380771, Achn285171, Achn246051, Achn067241, Achn209211,
Achn181361, Achn223551, Achn302561, Achn019661, Achn171771, Achn153041, Achn084841, Achn289471, Achn304291, Achn214421, Achn319041, Achn097611, Achn199421, Achn233821, Achn052611, Achn028751, Achn146431, Achn190971, Achn232581, Achn100721, Achn012561, Achn322841, Achn089111, Achn061041, Achn176891,
Achn313511, Achn093951, Achn238431, Achn228611, Achn169041, Achn020701, Achn288501, Achn379861, Achn052411, Achn186151, Achn106541, Achn388411, Achn057831, Achn043531, Achn027591, Achn178741, Achn107981, Achn107101, Achn006261, Achn278961, Achn117991, Achn159481, Achn021601, Achn333261, Achn363701,
Achn371081, Achn107421, Achn066721, Achn292181, Achn190801, Achn085591, Achn207861, Achn272581, Achn189521, Achn152351, Achn133961, Achn259631, Achn003151, Achn329731, Achn176261, Achn064991, Achn175721, Achn097931, Achn318121, Achn172621, Achn098421, Achn166141, Achn147381, Achn106011, Achn331811,
Achn042821, Achn220381, Achn024191, Achn068131, Achn298811, Achn372891, Achn102681, Achn311051, Achn277401, Achn229191, Achn381901, Achn068621, Achn311591, Achn013041, Achn085551, Achn142051, Achn201021, Achn345041, Achn028141, Achn065101, Achn349621, Achn203321, Achn221951, Achn063821, Achn102341,
Achn025171, Achn137581, Achn109371, Achn038731, Achn183441, Achn360661, Achn004851, Achn244331, Achn100661, Achn078621, Achn195361, Achn051831, Achn162781, Achn094451, Achn360841, Achn147271, Achn031921, Achn249471, Achn354591, Achn072101, Achn297041, Achn193091, Achn341361, Achn124411, Achn172491,
Achn348181, Achn246241, Achn076021, Achn380801, Achn271201, Achn040591, Achn151081, Achn204341, Achn209391, Achn015601, Achn177151, Achn231451, Achn353511, Achn085291, Achn384971, Achn006391, Achn175131, Achn107081, Achn227311, Achn323911, Achn370261, Achn151791, Achn384491, Achn181241, Achn076461,
Achn159961, Achn270961, Achn067941, Achn084511, Achn261451, Achn150531, Achn249591, Achn289481, Achn354831, Achn159451, Achn340371, Achn154221, Achn115051, Achn136351, Achn235301, Achn167261, Achn313141, Achn331801, Achn163771, Achn009131, Achn379591, Achn367041, Achn180221, Achn008591, Achn185951,
Achn317571, Achn193301, Achn167131, Achn084971, Achn306251, Achn035011, Achn373941, Achn338781, Achn238481, Achn047931, Achn331451, Achn373301, Achn365081, Achn163701, Achn102081, Achn003831, Achn097811, Achn386131, Achn152631, Achn342771, Achn225441, Achn268531, Achn284531, Achn347111, Achn032211,
Achn068151, Achn167161, Achn187561, Achn179701, Achn061591, Achn210431, Achn021871, Achn171631, Achn183211, Achn307351, Achn053051, Achn158431, Achn271371, Achn001301, Achn330241, Achn142401, Achn277691, Achn037261, Achn336491, Achn026851, Achn212051, Achn292221, Achn028881, Achn245271, Achn381121,
Achn390061, Achn284511, Achn272721, Achn236351, Achn140521, Achn234711, Achn110071, Achn362901, Achn365041, Achn201061, Achn096541, Achn282731, Achn098461, Achn351171, Achn100501, Achn284101, Achn008401, Achn189231, Achn039371, Achn077271, Achn046391, Achn349281, Achn263111, Achn363761, Achn285371,
Achn213371, Achn265651, Achn285641, Achn152311, Achn008581, Achn362481, Achn197381, Achn048261, Achn231691, Achn149501, Achn053881, Achn191741, Achn314121, Achn316121, Achn344511, Achn336821, Achn332271, Achn241541, Achn366081, Achn234451, Achn128811, Achn287591, Achn267371, Achn090191, Achn048941,
Achn261041, Achn243261, Achn072421, Achn138921, Achn029371, Achn032921, Achn346111, Achn040411, Achn319191, Achn066361, Achn063211, Achn049381, Achn106731, Achn229151, Achn215621, Achn208561, Achn185591, Achn029841, Achn116301, Achn202671, Achn283471, Achn189291, Achn097081, Achn206161, Achn062951,
Achn161681, Achn208411, Achn065031, Achn070481, Achn348961, Achn240441, Achn070801, Achn284691, Achn362581, Achn049041, Achn346431, Achn108341, Achn152891, Achn071501, Achn228471, Achn005811, Achn269591, Achn262771, Achn024211, Achn384921, Achn207951, Achn346761, Achn314961, Achn342131, Achn012731,
Achn259151, Achn182951, Achn383441, Achn305061, Achn375561, Achn007681, Achn390671, Achn312081, Achn294811, Achn181691, Achn109571, Achn127461, Achn032031, Achn049661, Achn284961, Achn114581, Achn195391, Achn346001, Achn376731, Achn138891, Achn016221, Achn069601, Achn111841, Achn187541, Achn276561,
Achn140361, Achn153721, Achn093171, Achn294451, Achn121301, Achn248441, Achn059081, Achn162481, Achn286331, Achn064551, Achn265581, Achn189071, Achn208371, Achn309291, Achn342481, Achn106961, Achn276271, Achn265331, Achn093991, Achn185581, Achn251861, Achn189821, Achn215231, Achn387691, Achn124251,
Achn302681, Achn316291, Achn361341, Achn314011, Achn151261, Achn134351, Achn151961, Achn357851, Achn042171, Achn045411, Achn209541, Achn122641, Achn156121, Achn388131, Achn172841, Achn374031, Achn206131, Achn038941, Achn234371, Achn057661, Achn162931, Achn388991, Achn042641, Achn344931, Achn141391,
Achn214181, Achn187131, Achn368861, Achn096071, Achn149861, Achn243001, Achn054241, Achn247891, Achn113011, Achn142121, Achn294711, Achn048911, Achn132121, Achn325851, Achn007541, Achn063151, Achn008121, Achn043431, Achn078581, Achn086671, Achn018311, Achn343761, Achn056961, Achn284371, Achn216621,
Achn224061, Achn055681, Achn371941, Achn257191, Achn355601, Achn051231, Achn011331, Achn145231, Achn279511, Achn143821, Achn024131, Achn336251, Achn084721, Achn322301, Achn023991, Achn007931, Achn207261, Achn350201, Achn109541, Achn028341, Achn197021, Achn357871, Achn016651, Achn339671, Achn060091,
Achn329971, Achn196491, Achn348871, Achn260831, Achn044681, Achn157621, Achn372501, Achn285761, Achn333041, Achn221141, Achn315711, Achn171741, Achn179621, Achn063231, Achn191041, Achn020821, Achn086331, Achn311891, Achn390931, Achn187141, Achn174811, Achn194211, Achn131141, Achn029901, Achn245571,
Achn075661, Achn093111, Achn168281, Achn334041, Achn330141, Achn117091, Achn018101, Achn351551, Achn360221, Achn345961, Achn269441, Achn206621, Achn109641, Achn058241, Achn227711, Achn228591, Achn096521, Achn225631, Achn017461, Achn154191, Achn082431, Achn244291, Achn017511, Achn272561, Achn267751,
Achn096731, Achn355841, Achn209861, Achn137421, Achn084531, Achn316341, Achn220221, Achn002231, Achn211041, Achn049171, Achn003851, Achn377791, Achn114551, Achn323891, Achn148471, Achn140671, Achn251451, Achn125751, Achn310031, Achn255141, Achn117791, Achn320391, Achn037141, Achn010281, Achn194291,
Achn361851, Achn241811, Achn303471, Achn003971, Achn210411, Achn031601, Achn130401, Achn140321, Achn208831, Achn053331, Achn303721, Achn266871, Achn151811, Achn282321, Achn230961, Achn059731, Achn323281, Achn103631, Achn288871, Achn151701, Achn368351, Achn267981, Achn010501, Achn176031, Achn233101,
Achn178721, Achn156801, Achn197751, Achn042541, Achn044861, Achn013641, Achn196911, Achn213741, Achn132591, Achn163841, Achn373991, Achn198951, Achn067021, Achn116471, Achn358711, Achn208791, Achn378691, Achn125791, Achn154911, Achn210671, Achn105761, Achn200451, Achn373101, Achn385591, Achn256691,
Achn345391, Achn135021, Achn284251, Achn304571, Achn162441, Achn111401, Achn185921, Achn054441, Achn194601, Achn215721, Achn169991, Achn166701, Achn274991, Achn120051, Achn024011, Achn103871, Achn273091, Achn209881, Achn067711, Achn195881, Achn382091, Achn137111, Achn140871, Achn001281, Achn008941,
Achn256451, Achn098971, Achn126121, Achn390891, Achn370061, Achn281441, Achn219511, Achn063561, Achn363651, Achn028691, Achn342081, Achn164831, Achn070511, Achn021541, Achn346651, Achn084671, Achn159281, Achn278131, Achn162891, Achn212991, Achn045981, Achn121681, Achn364721, Achn018871, Achn317341,
Achn149741, Achn014361, Achn346351, Achn389851, Achn273441, Achn344721, Achn371771, Achn299431, Achn217651, Achn328581, Achn134241, Achn107711, Achn332441, Achn292461, Achn266641, Achn212671, Achn054181, Achn086801, Achn173331, Achn297931, Achn138751, Achn259371, Achn149841, Achn148901, Achn316331,
Achn366481, Achn147711, Achn008981, Achn056641, Achn225471, Achn197611, Achn141901, Achn377211, Achn183421, Achn117301, Achn248941, Achn067111, Achn336911, Achn015051, Achn103371, Achn375101, Achn285381, Achn200151, Achn347851, Achn299821, Achn019571, Achn044451, Achn126171, Achn036931, Achn130391,
Achn038101, Achn100511, Achn387311, Achn098341, Achn347061, Achn348691, Achn178251, Achn157321, Achn354391, Achn153951, Achn083221, Achn023281, Achn379401, Achn318081, Achn294211, Achn302851, Achn277701, Achn051341, Achn132811, Achn120001, Achn140541, Achn193821, Achn346321, Achn194991, Achn072151,
Achn149711, Achn347671, Achn289761, Achn124661, Achn118991, Achn133891, Achn347221, Achn027891, Achn343711, Achn075921, Achn139501, Achn348101, Achn216951, Achn202941, Achn110411, Achn077291, Achn306931, Achn215041, Achn214021, Achn145451, Achn106461, Achn378611, Achn230131, Achn052211, Achn037521,
Achn007691, Achn193051, Achn025061, Achn110821, Achn321331, Achn321441, Achn129971, Achn085701, Achn138441, Achn045181, Achn040921, Achn014331, Achn152461, Achn282701, Achn043221, Achn149101, Achn299881, Achn131551, Achn256371, Achn181131, Achn025071, Achn173651, Achn206571, Achn315841, Achn149431,
Achn202251, Achn292311, Achn329711, Achn070331, Achn323761, Achn232241, Achn015721, Achn092091, Achn049561, Achn095191, Achn155511, Achn150541, Achn073811, Achn256751, Achn282771, Achn183071, Achn061521, Achn081411, Achn152701, Achn328871, Achn346801, Achn015151, Achn336211, Achn027391, Achn087431,
Achn069851, Achn323421, Achn136101, Achn252301, Achn258081, Achn382291, Achn213731, Achn047831, Achn072711, Achn161491, Achn092461, Achn276841, Achn222441, Achn075431, Achn330801, Achn068841, Achn351301, Achn347121, Achn182621, Achn337781, Achn138531, Achn284111, Achn003431, Achn102901, Achn035111,
Achn133861, Achn213011, Achn354671, Achn365621, Achn329801, Achn019171, Achn175751, Achn377141, Achn122831, Achn124231, Achn132731, Achn163361, Achn353311, Achn379381, Achn237571, Achn328981, Achn092691, Achn252721, Achn284131, Achn032131, Achn226511, Achn255671, Achn188421, Achn194521, Achn370341,
Achn138731, Achn101761, Achn056631, Achn018021, Achn038541, Achn038711, Achn102421, Achn146191, Achn342191, Achn198191, Achn167951, Achn187551, Achn376301, Achn237331, Achn244071, Achn309141, Achn017031, Achn041731, Achn181581, Achn336271, Achn210331, Achn062891, Achn091961, Achn247721, Achn216931

Regulon: Achn141871 targets
